Citric Acid Cycle in Nocardia pseudobrasiliensis NBRC 108224
Subsystem of EMBL GEMs Nocardia pseudobrasiliensis NBRC 108224, a genome-scale metabolic model of Nocardia pseudobrasiliensis NBRC 108224. It holds 15 reactions and 25 genes.
The model file names no subsystems; reactions are grouped by the subsystem or pathway that their identifiers have in BiGG, VMH, KEGG or MetaCyc, so a group may be only a fragment of its pathway.

reaction | equation | compartment | EC | gene rule | PMID
AKGDb: Oxoglutarate dehydrogenase (dihydrolipoamide S-succinyltransferase) | CoA + S Succinyldihydrolipoamide → Succinyl-CoA + Dihydrolipoamide | cytosol | 2.3.1.61 | WP_068007260.1 | -
SUCOAS: Succinyl-CoA synthetase (ADP-forming) | ATP + CoA + Succinate ⇌ ADP + Phosphate + Succinyl-CoA | cytosol | 6.2.1.5 | WP_067994153.1 and WP_067994157.1 | -
FRD3: Fumarate reductase | 2-Demethylmenaquinol 8 + Fumarate → 2-Demethylmenaquinone 8 + Succinate | cytosol | 1.3.99.1 | (WP_062504806.1 and WP_062504811.1 and WP_067997225.1 and WP_067997227.1) or (WP_062504806.1 and WP_067997225.1 and WP_067997227.1 and WP_068002746.1) or (WP_062504806.1 and WP_067997225.1 and WP_067997227.1 and WP_068002749.1) | -
FUM: Fumarase | Fumarate + H2O ⇌ L-Malate | cytosol | 4.2.1.2 | WP_068002061.1 or WP_068008312.1 | -
MDH: Malate dehydrogenase | L-Malate + NAD+ ⇌ H+ + NADH + Oxaloacetate | cytosol | 1.1.1.37 | WP_068008797.1 or WP_068009486.1 | -
CS: Citrate synthase | Acetyl-CoA + H2O + Oxaloacetate → Citrate + CoA + H+ | cytosol | 2.3.3.3 | WP_067995409.1 or WP_067995925.1 or WP_068000778.1 or WP_068006852.1 or WP_082876479.1 | -
ACONT: Aconitase | Citrate ⇌ Isocitrate | cytosol | 4.2.1.3 | WP_068001562.1 | -
ACONTb: Aconitase (half-reaction B, Isocitrate hydro-lyase) | Cis-Aconitate + H2O ⇌ Isocitrate | cytosol | 4.2.1.3 | WP_068005103.1 | -
ICDHyr: Isocitrate dehydrogenase (NADP) | Isocitrate + NADP+ ⇌ 2-Oxoglutarate + CO2 + NADPH | cytosol | 1.1.1.42 | WP_062506221.1 | -
ACONTa: Aconitase (half-reaction A, Citrate hydro-lyase) | Citrate ⇌ Cis-Aconitate + H2O | cytosol | 4.2.1.3 | WP_068005103.1 | -
CITL: Citrate lyase | Citrate → Acetate + Oxaloacetate | cytosol | 4.1.3.6 | WP_067994005.1 | -
MDH2: Malate dehydrogenase (ubiquinone 8 as acceptor) | L-Malate + Ubiquinone-8 → Oxaloacetate + Ubiquinol-8 | cytosol | - | WP_067996251.1 or WP_082875908.1 | -
MDH3: Malate dehydrogenase (menaquinone 8 as acceptor) | L-Malate + Menaquinone 8 → Menaquinol 8 + Oxaloacetate | cytosol | - | WP_067996251.1 | -
FRD2: Fumarate reductase | Fumarate + Menaquinol 8 → Menaquinone 8 + Succinate | cytosol | - | (WP_062504806.1 and WP_062504811.1 and WP_067997225.1 and WP_067997227.1) or (WP_062504806.1 and WP_067997225.1 and WP_067997227.1 and WP_068002746.1) or (WP_062504806.1 and WP_067997225.1 and WP_067997227.1 and WP_068002749.1) | -
SUCD1: Succinate dehydrogenase | FADH2 + Fumarate → FAD + Succinate | cytosol | 1.3.5.1 | WP_068004853.1 or (WP_062504806.1 and WP_062504811.1 and WP_067997225.1 and WP_067997227.1) or (WP_062504806.1 and WP_067997225.1 and WP_067997227.1 and WP_068002746.1) or (WP_062504806.1 and WP_067997225.1 and WP_067997227.1 and WP_068002749.1) | -

Genes: WP_068001562.1, WP_068005103.1, WP_068007260.1, WP_067994005.1, WP_067995409.1, WP_067995925.1, WP_068000778.1, WP_068006852.1, WP_082876479.1, WP_062504806.1, WP_062504811.1, WP_067997225.1, WP_067997227.1, WP_068002746.1, WP_068002749.1, WP_068002061.1, WP_068008312.1, WP_062506221.1, WP_068008797.1, WP_068009486.1, WP_067996251.1, WP_082875908.1, WP_068004853.1, WP_067994153.1, WP_067994157.1